L-lysine biosynthesis via DAP pathway in Haloactinospora alba

Class: Amino-acid biosynthesis. Proteins placed by automatic annotation (unreviewed entries).

Sub-pathway: (S)-tetrahydrodipicolinate from L-aspartate
Step 1 of 4: aspartate kinase (EC 2.7.2.4). Genes: FHX37_3609 (A0A543N8W1), FHX37_3876 (A0A543N9N7)
  L-aspartate + ATP = 4-phospho-L-aspartate + ADP [RHEA:23776]
Step 2 of 4: aspartate-semialdehyde dehydrogenase (EC 1.2.1.11). Genes: asd (FHX37_3875, A0A543N9Q8)
  L-aspartate 4-semialdehyde + phosphate + NADP(+) = 4-phospho-L-aspartate + NADPH + H(+) [RHEA:24284]
Step 3 of 4: 4-hydroxy-tetrahydrodipicolinate synthase (EC 4.3.3.7). Genes: dapA (FHX37_0903, A0A543NGU5)
  L-aspartate 4-semialdehyde + pyruvate = (2S,4S)-4-hydroxy-2,3,4,5-tetrahydrodipicolinate + H2O + H(+) [RHEA:34171]
Step 4 of 4: 4-hydroxy-tetrahydrodipicolinate reductase (EC 1.17.1.8). Genes: dapB (FHX37_0894, A0A543NGM7)
  (S)-2,3,4,5-tetrahydrodipicolinate + NADP(+) + H2O = (2S,4S)-4-hydroxy-2,3,4,5-tetrahydrodipicolinate + NADPH + H(+) [RHEA:35331]
  (S)-2,3,4,5-tetrahydrodipicolinate + NAD(+) + H2O = (2S,4S)-4-hydroxy-2,3,4,5-tetrahydrodipicolinate + NADH + H(+) [RHEA:35323]

Sub-pathway: DL-2,6-diaminopimelate from LL-2,6-diaminopimelate
Step 1 of 1: diaminopimelate epimerase (EC 5.1.1.7). Genes: dapF (FHX37_0931, A0A543NGU4)
  (2S,6S)-2,6-diaminopimelate = meso-2,6-diaminopimelate [RHEA:15393]

Sub-pathway: L-lysine from DL-2,6-diaminopimelate
Step 1 of 1: diaminopimelate decarboxylase (EC 4.1.1.20). Genes: lysA (FHX37_2601, A0A543NL99)
  meso-2,6-diaminopimelate + H(+) = L-lysine + CO2 [RHEA:15101]
